Organism: Rattus norvegicus (translated from human by orthology)
Evidence: text mining, prediction, high-throughput screens or automatic expansion of pathway diagrams; not curated as such by hand

Text-mined or predicted regulation:
- Transcription factors without a cited paper, each regulates transcription of [this gene product]: A0A8I5ZMQ8, Egr1, Esr1, Ets1, Foxa1, Foxp1, Mitf, Tfap2c [PAZAR, DoRothEA confidence D]; A0A8I6ADX8 [HOCOMOCO, JASPAR, ReMap, DoRothEA confidence C]; A6HL66, Esr2, Hhex, Twist1 [ReMap, DoRothEA confidence D]; Ebf1 [ENCODE-proximal]; Gata2 [ENCODE-proximal, HOCOMOCO, PAZAR, DoRothEA confidence C]; Gata3 [JASPAR, PAZAR, DoRothEA confidence C]; Hnf4a [ENCODE-proximal, PAZAR, DoRothEA confidence D]

Target: A6KPY4
Identifier: A6KPY4